Organism: Chlamydomonas reinhardtii
Source: MapMan bin assignment (PLAZA 5.0)

Genes assigned to this bin (1):
- CHLRE_08g365351v5 (uncharacterized protein)

MapMan bin: Cell cycle organisation > mitosis and meiosis > meiotic recombination > meiotic crossover > class I interference-sensitive crossover pathway > accessory protein (BVF1)
Identifier: 13.3.5.5.1.9
Parent bin: Cell cycle organisation > mitosis and meiosis > meiotic recombination > meiotic crossover > class I interference-sensitive crossover pathway
